A KEGG organism pathway
Organism: Celeribacter baekdonensis (Prokaryotes > Bacteria > Alphaproteobacteria > Celeribacter)
Derived from the reference map by orthology, which does not show that the pathway is active here.
Only part of this genome's gene assignments is listed here.

## Reaction sequence 1 (genes listed for only part of it)
Step 1: L-Glutamate => 4-Aminobutanoate. Reaction R00261.
Step 2: 4-Aminobutanoate <=> Succinate semialdehyde. 4-Aminobutanoate + 2-Oxoglutarate <=> Succinate semialdehyde + L-Glutamate (R01648, EC 2.6.1.19). Catalysed by 4-aminobutyrate aminotransferase: gabT (DA792_07675).
Step 3: Succinate semialdehyde => Succinate. Succinate semialdehyde + NAD+ + H2O <=> Succinate + NADH + H+ (R00713, EC 1.2.1.16). Catalysed by succinate-semialdehyde dehydrogenase / glutarate-semialdehyde dehydrogenase: DA792_07670. Alternatively: Succinate semialdehyde + NADP+ + H2O <=> Succinate + NADPH + H+ (R00714, EC 1.2.1.16, 1.2.1.79). Catalysed by succinate-semialdehyde dehydrogenase / glutarate-semialdehyde dehydrogenase: DA792_07670.

## Further reactions
- Acetyl-CoA <=> Acetoacetyl-CoA. 2 Acetyl-CoA <=> CoA + Acetoacetyl-CoA (R00238, EC 2.3.1.9). Catalysed by acetyl-CoA C-acetyltransferase: DA792_01120, DA792_12860, DA792_15810, DA792_18280, DA792_18680, DA792_21120.
- Acetoacetate <=> (R)-3-Hydroxybutanoate. (R)-3-Hydroxybutanoate + NAD+ <=> Acetoacetate + NADH + H+ (R01361, EC 1.1.1.30). Catalysed by 3-hydroxybutyrate dehydrogenase: DA792_07615.
- Acetoacetyl-CoA <=> Acetoacetate. Acetoacetyl-CoA + Acetate <=> Acetoacetate + Acetyl-CoA (R01359, EC 2.8.3.8). Catalysed by acetate CoA/acetoacetate CoA-transferase alpha subunit: DA792_17495; acetate CoA/acetoacetate CoA-transferase beta subunit: DA792_17490.
- Succinate <=> Fumarate. Quinone + Succinate <=> Hydroquinone + Fumarate (R02164, EC 1.3.5.1). Catalysed by succinate dehydrogenase cytochrome b subunit: sdhC (DA792_14095); succinate dehydrogenase membrane anchor subunit: DA792_14090.
- Pyruvate => (S)-2-Acetolactate. (S)-2-Acetolactate + CO2 <=> 2 Pyruvate (R00226, EC 2.2.1.6). Catalysed by acetolactate synthase I/II/III large subunit: DA792_00915.
- Pyruvate => Acetyl-CoA. 2 Reduced ferredoxin + Acetyl-CoA + CO2 + 2 H+ <=> 2 Oxidized ferredoxin + Pyruvate + CoA (R01196, EC 1.2.7.1). Catalysed by pyruvate-ferredoxin/flavodoxin oxidoreductase: nifJ (DA792_10405).
- Butanoyl-CoA <=> Butanoic acid. Butanoyl-CoA + Acetate <=> Butanoic acid + Acetyl-CoA (R01179, EC 2.8.3.8). Catalysed by acetate CoA/acetoacetate CoA-transferase alpha subunit: DA792_17495; acetate CoA/acetoacetate CoA-transferase beta subunit: DA792_17490.
- Succinyl-CoA <=> Succinate. Succinyl-CoA + Acetate <=> Acetyl-CoA + Succinate (R10343, EC 2.8.3.18). Catalysed by succinyl-CoA:acetate CoA-transferase: DA792_03300, DA792_21145.

Name of this pathway: Butanoate metabolism - Celeribacter baekdonensis
KEGG pathway cbak00650
Class: Metabolism > Carbohydrate metabolism
